GMP biosynthesis in Thermococcus barophilus MP

Class: Purine metabolism. Proteins placed by automatic annotation (unreviewed entries).

Sub-pathway: GMP from XMP (L-Gln route)
Step 1 of 1: GMP synthase (glutamine-hydrolyzing) (EC 6.3.5.2). Genes: guaAA (TERMP_02030, F0LLH5), guaAB (TERMP_02031, F0LLH6)
  XMP + L-glutamine + ATP + H2O = GMP + L-glutamate + AMP + diphosphate + 2 H(+) [RHEA:11680]
